Afu_draft (panAsp-GEM): Chloroalkane and chloroalkene degradation
Organism: Aspergillus fumigatus
5 reactions and 7 genes.
The model file names no subsystems; reactions are grouped by the subsystem or pathway that their identifiers have in BiGG, VMH, KEGG or MetaCyc, so a group may be only a fragment of its pathway.

reaction | equation | compartment | EC | gene rule | PMID
trans-3-Chloro-2-propene-1-ol:NAD+ oxidoreductase | NADH + trans-3-Chloro-2-propenal → NAD(+) + trans-3-Chloro-2-propene-1-ol | cytoplasm | 1.1.1.1 | cluster_10540 or cluster_1573 or cluster_4118 or cluster_7578 or cluster_8391 | -
Chloroacetaldehyde:NAD+ oxidoreductase | H2O + NAD(+) + chloroacetaldehyde → NADH + chloroacetate | cytoplasm | 1.2.1.3 | cluster_5260 or cluster_5346 | -
cis-3-chloro-2-propene-1-ol:NAD+ oxidoreductase | NADH + cis-3-Chloro-2-propenal → NAD(+) + cis-3-Chloro-2-propene-1-ol | cytoplasm | 1.1.1.1 | cluster_10540 or cluster_1573 or cluster_4118 or cluster_7578 or cluster_8391 | -
aldehyde dehydrogenase (NAD+) | H2O + trans-3-Chloro-2-propenal → trans-3-Chloroacrylic acid | cytoplasm | 1.2.1.3 | cluster_5260 or cluster_5346 | -
aldehyde dehydrogenase | H2O + cis-3-Chloro-2-propenal → cis-3-Chloroacrylic acid | cytoplasm | 1.2.1.3 | cluster_5260 or cluster_5346 | -

Genes: cluster_10540, cluster_1573, cluster_4118, cluster_7578, cluster_8391, cluster_5260, cluster_5346